Pathway: Pantothenate and CoA biosynthesis - Xylanimonas allomyrinae
KEGG pathway xyl00770
Organism: Xylanimonas allomyrinae (Prokaryotes > Bacteria > Actinomycetota > Xylanimonas)
Projected from a reference pathway through KEGG orthologs, so not all of it need apply to this organism.
Only part of this genome's gene assignments is listed here.
Class: Metabolism > Metabolism of cofactors and vitamins

## Coenzyme A biosynthesis, pantothenate => CoA (module M00120, complete in this genome)
(1) Pantothenate => D-4'-Phosphopantothenate. ATP + Pantothenate <=> ADP + D-4'-Phosphopantothenate (R03018, EC 2.7.1.33). Catalysed by type I pantothenate kinase: ET495_15995.
(2) D-4'-Phosphopantothenate => (R)-4'-Phosphopantothenoyl-L-cysteine. CTP + D-4'-Phosphopantothenate + L-Cysteine <=> CMP + Diphosphate + (R)-4'-Phosphopantothenoyl-L-cysteine (R04231, EC 6.3.2.5). Catalysed by phosphopantothenoylcysteine decarboxylase / phosphopantothenate---cysteine ligase: coaBC (ET495_04865).
(3) (R)-4'-Phosphopantothenoyl-L-cysteine => Pantetheine 4'-phosphate. (R)-4'-Phosphopantothenoyl-L-cysteine <=> Pantetheine 4'-phosphate + CO2 (R03269, EC 4.1.1.36). Catalysed by phosphopantothenoylcysteine decarboxylase / phosphopantothenate---cysteine ligase: coaBC.
(4) Pantetheine 4'-phosphate <=> Dephospho-CoA. ATP + Pantetheine 4'-phosphate <=> Diphosphate + Dephospho-CoA (R03035, EC 2.7.7.3). Catalysed by pantetheine-phosphate adenylyltransferase: ET495_01095.
(5) Dephospho-CoA => CoA. ATP + Dephospho-CoA <=> ADP + CoA (R00130, EC 2.7.1.24). Catalysed by dephospho-CoA kinase: ET495_03780.

## Pantothenate biosynthesis, valine/L-aspartate => pantothenate (module M00119, partly present)
(1) L-Valine <=> 3-Methyl-2-oxobutanoic acid. L-Valine + 2-Oxoglutarate <=> 3-Methyl-2-oxobutanoic acid + L-Glutamate (R01214, EC 2.6.1.42). Catalysed by branched-chain amino acid aminotransferase: ET495_05635, ET495_07750.
(2) 3-Methyl-2-oxobutanoic acid => 2-Dehydropantoate. Reaction R01226.
(3) 2-Dehydropantoate <=> (R)-Pantoate. (R)-Pantoate + NADP+ <=> 2-Dehydropantoate + NADPH + H+ (R02472, EC 1.1.1.169). Catalysed by 2-dehydropantoate 2-reductase: ET495_07410.
(4) New starting compound: L-Aspartate => beta-Alanine. L-Aspartate <=> beta-Alanine + CO2 (R00489, EC 4.1.1.11). Catalysed by aspartate 1-decarboxylase: ET495_05250.
(5) (R)-Pantoate + beta-Alanine => Pantothenate. ATP + (R)-Pantoate + beta-Alanine <=> AMP + Diphosphate + Pantothenate (R02473, EC 6.3.2.1). Catalysed by pantoate--beta-alanine ligase: ET495_05255.

## Further reactions
* 3-Aminopropanal => beta-Alanine. 3-Aminopropanal + NAD+ + H2O <=> beta-Alanine + NADH + H+ (R00904, EC 1.2.1.3). Catalysed by aldehyde dehydrogenase (NAD+): ET495_01335, ET495_02255.
* CoA + Apo-[acyl-carrier protein] => Acyl-carrier protein + Adenosine 3',5'-bisphosphate. CoA + Apo-[acyl-carrier protein] <=> Adenosine 3',5'-bisphosphate + Acyl-carrier protein (R01625, EC 2.7.8.7, 2.7.8.-). Catalysed by holo-[acyl-carrier protein] synthase: ET495_16005; 4'-phosphopantetheinyl transferase: ET495_14955.
* Pyruvate => (S)-2-Acetolactate. (S)-2-Acetolactate + CO2 <=> 2 Pyruvate (R00226, EC 2.2.1.6). Catalysed by acetolactate synthase I/II/III large subunit: ET495_07770; acetolactate synthase I/III small subunit: ilvN (ET495_07765).
* (S)-2-Acetolactate => (R)-2,3-Dihydroxy-3-methylbutanoate. (R)-2,3-Dihydroxy-3-methylbutanoate + NADP+ <=> (S)-2-Acetolactate + NADPH + H+ (R04439, EC 1.1.1.86). Catalysed by ketol-acid reductoisomerase: ilvC (ET495_07760).
* (R)-2,3-Dihydroxy-3-methylbutanoate => 3-Methyl-2-oxobutanoic acid. (R)-2,3-Dihydroxy-3-methylbutanoate <=> 3-Methyl-2-oxobutanoic acid + H2O (R04441, EC 4.2.1.9). Catalysed by dihydroxy-acid dehydratase: ET495_07790.
* Pantetheine => Pantetheine 4'-phosphate. ATP + Pantetheine <=> ADP + Pantetheine 4'-phosphate (R02971, EC 2.7.1.33). Catalysed by type I pantothenate kinase: ET495_15995.
* N-((R)-Pantothenoyl)-L-cysteine => (R)-4'-Phosphopantothenoyl-L-cysteine. ATP + N-((R)-Pantothenoyl)-L-cysteine <=> ADP + (R)-4'-Phosphopantothenoyl-L-cysteine (R04391, EC 2.7.1.33). Catalysed by type I pantothenate kinase: ET495_15995.

## Modules complete in this genome
* Valine/isoleucine biosynthesis, pyruvate => valine / 2-oxobutanoate => isoleucine (M00019)
* Coenzyme A biosynthesis, pantothenate => CoA (M00120)
